Protein biosynthesis > aminoacyl-tRNA synthetase activities > leucine-tRNA ligase
Arabidopsis thaliana, MapMan bin assignment (PLAZA 5.0)

Identifier: 17.2.12
Parent bin: Protein biosynthesis > aminoacyl-tRNA synthetase activities

Genes assigned to this bin (2):
- EMB2369 (tRNA synthetase class I (I, L, M and V) family protein)
- AT1G09620 (ATP binding/leucine-tRNA ligases/aminoacyl-tRNA ligase)
